Organism: Rattus norvegicus (translated from human by orthology)
Evidence: text mining, prediction, high-throughput screens or automatic expansion of pathway diagrams; not curated as such by hand

Text-mined or predicted regulation:
1. A0A0G2JZE5 induces transcription of [this gene product] [GEREDB; PMID 12588851]
2. E2f4 regulates transcription of [this gene product] [HTRIdb, PAZAR, DoRothEA confidence D; PMID 17531812]
3. Transcription factors without a cited paper, each regulates transcription of [this gene product]: A0A8I5ZMQ8 [ENCODE-proximal, PAZAR, DoRothEA confidence D]; Ets1, Tfap2c, Tp53 [PAZAR, DoRothEA confidence D]

Target: A6KI71
Identifier: A6KI71